Tryptophan metabolism in Bacillus licheniformis ERR2230161
Subsystem of AGORA2 Bacillus licheniformis ERR2230161, a genome-scale metabolic model of Bacillus licheniformis ERR2230161, version 2.01. It holds 9 reactions and 9 genes.

1. Acetyl Coenzyme A C-Acetyltransferase (ACACT1r), EC 2.3.1.9
   2 Acetyl-CoA ⇌ Acetoacetyl-CoA + CoA  (cytosol)
   Genes: ERR2230161.contigs.RAST.CDS.4488 or ERR2230161.contigs.RAST.CDS.845 or ERR2230161.contigs.RAST.CDS.845

2. anthranilate synthase (ANS), EC 4.1.3.27
   chorismate + L-glutamine → anthranilate + L-glutamate + H+ + Pyruvate  (cytosol)
   Genes: ERR2230161.contigs.RAST.CDS.2173 and ERR2230161.contigs.RAST.CDS.301

3. anthranilate phosphoribosyltransferase (ANPRT), EC 2.4.2.18
   anthranilate + 5-Phospho-alpha-D-ribose 1-diphosphate → Diphosphate + N-(5-Phospho-D-ribosyl)anthranilate  (cytosol)
   Genes: ERR2230161.contigs.RAST.CDS.2172

4. phosphoribosylanthranilate isomerase (PRAI), EC 5.3.1.24
   N-(5-Phospho-D-ribosyl)anthranilate ⇌ 1-(2-Carboxyphenylamino)-1-deoxy-D-ribulose 5-phosphate  (cytosol)
   Genes: ERR2230161.contigs.RAST.CDS.2170

5. indole-3-glycerol-phosphate synthase (IGPS), EC 4.1.1.48
   1-(2-Carboxyphenylamino)-1-deoxy-D-ribulose 5-phosphate + H+ → C-(3-Indolyl)-glycerol 3-phosphate + CO2 + H2O  (cytosol)
   Genes: ERR2230161.contigs.RAST.CDS.2171

6. tryptophan synthase (indoleglycerol phosphate) (TRPS1), EC 4.2.1.20
   C-(3-Indolyl)-glycerol 3-phosphate + L-serine → Glyceraldehyde 3-phosphate + H2O + L-tryptophan  (cytosol)
   Genes: ERR2230161.contigs.RAST.CDS.2169 and ERR2230161.contigs.RAST.CDS.2168

7. (1S,2R)-1-C-(indol-3-yl)glycerol 3-phosphate (TRPS3r), EC 4.2.1.20
   C-(3-Indolyl)-glycerol 3-phosphate ⇌ Glyceraldehyde 3-phosphate + Indole  (cytosol)
   Genes: ERR2230161.contigs.RAST.CDS.2168 and ERR2230161.contigs.RAST.CDS.2169

8. tryptophan synthase (indole) (TRPS2), EC 4.2.1.122, 4.2.1.20
   Indole + L-serine → H2O + L-tryptophan  (cytosol)
   Genes: ERR2230161.contigs.RAST.CDS.2169 and ERR2230161.contigs.RAST.CDS.2168

9. anthranilate synthase 2 (ANS2), EC 4.1.3.27
   chorismate + Ammonium → anthranilate + H2O + H+ + Pyruvate  (cytosol)
   Genes: ERR2230161.contigs.RAST.CDS.2173 and ERR2230161.contigs.RAST.CDS.301